Organism: Zea mays
Source: MapMan bin assignment (MapMan store resource 537)

Genes assigned to this bin (5):
LOC103643134, LOC103654219, LOC109939975, NAR, NNR1

MapMan bin: Nutrient uptake > nitrogen assimilation > nitrate assimilation > nitrate reductase
Identifier: 25.1.3.1
Parent bin: Nutrient uptake > nitrogen assimilation > nitrate assimilation
